Escherichia coli isolate WI2

Carbohydrate-active enzymes of this genome, by CAZy family (locus or protein name [GenBank protein]).
Taxonomy ID: 562
Lineage: cellular organisms; Bacteria; Pseudomonadati; Pseudomonadota; Gammaproteobacteria; Enterobacterales; Enterobacteriaceae; Escherichia
Glycoside Hydrolases (GH) in 48 proteins; GlycosylTransferases (GT) in 40 proteins; Carbohydrate Esterases (CE) in 6 proteins; Carbohydrate-Binding Modules (CBM) in 9 proteins

GH1 (3): ECWI2_1043 [SMB24310.1]; ECWI2_845 [SMB23656.1]; ECWI2_4595 [SMB37648.1]
GH2 (3): ECWI2_651 [SMB23136.1]; ECWI2_3544 [SMB33461.1]; ECWI2_2166 [SMB28035.1]
GH3 (2): ECWI2_1639 [SMB26190.1]; ECWI2_2748 [SMB30196.1]
GH4 (4): ECWI2_2045 [SMB27620.1]; ECWI2_22 (fragment) [SMB21491.1]; ECWI2_23 (fragment) [SMB21493.1]; ECWI2_4209 [SMB35976.1]
GH8 (1): ECWI2_190 (fragment) [SMB21780.1]
GH13 (4): ECWI2_1850 [SMB26889.1]; ECWI2_2555 [SMB29440.1]; ECWI2_4083 [SMB35366.1]; ECWI2_139 [SMB21693.1]
GH23 (5): ECWI2_783 [SMB23475.1]; ECWI2_1162 [SMB24682.1]; ECWI2_1402 [SMB25441.1]; ECWI2_3883 [SMB34694.1]; ECWI2_2679 [SMB29914.1]
GH23+CBM50+CBM50 (1): ECWI2_3662 [SMB33887.1]
GH24 (2): ECWI2_2235 [SMB28290.1]; ECWI2_3124 (fragment) [SMB31796.1]
GH25 (1): ECWI2_1668 [SMB26287.1]
GH31 (2): ECWI2_49 [SMB21537.1]; ECWI2_4454 [SMB36862.1]
GH37 (2): ECWI2_204 [SMB21818.1]; ECWI2_2675 [SMB29903.1]
GH38 (1): ECWI2_3187 [SMB32060.1]
GH63 (1): ECWI2_647 [SMB23125.1]
GH65 (1): ECWI2_2548 [SMB29413.1]
GH73 (1): ECWI2_2776 [SMB30323.1]
GH77 (1): ECWI2_312 [SMB22134.1]
GH102 (1): ECWI2_937 [SMB23957.1]
GH103 (1): ECWI2_1059 [SMB24359.1]
GH104 (2): ECWI2_2494 [SMB29215.1]; ECWI2_1385 [SMB25401.1]
GH186 (2): ECWI2_2810 [SMB30451.1]; ECWI2_2409 [SMB28888.1]
GHnc (2): ECWI2_140 [SMB21695.1]; ECWI2_2759 [SMB30241.1]
GT2 (9): ECWI2_1719 [SMB26448.1]; ECWI2_1715 [SMB26433.1]; ECWI2_2809 [SMB30449.1]; ECWI2_2838 [SMB30567.1]; ECWI2_3528 [SMB33385.1]; ECWI2_188 [SMB21778.1]; ECWI2_83 [SMB21613.1]; ECWI2_90 [SMB21627.1]; ECWI2_1511 [SMB25768.1]
GT4 (4): ECWI2_1718 [SMB26444.1]; ECWI2_77 [SMB21601.1]; ECWI2_1738 [SMB26504.1]; ECWI2_1737 [SMB26502.1]
GT4+GT4 (1): ECWI2_1736 [SMB26500.1]
GT5 (1): ECWI2_298 [SMB22097.1]
GT8 (3): ECWI2_80 [SMB21606.1]; ECWI2_79 [SMB21604.1]; ECWI2_82 [SMB21611.1]
GT9 (3): ECWI2_85 [SMB21619.1]; ECWI2_86 [SMB21620.1]; ECWI2_76 [SMB21599.1]
GT19 (1): ECWI2_3686 [SMB33988.1]
GT20 (1): ECWI2_1880 [SMB26998.1]
GT26 (1): ECWI2_4531 [SMB37265.1]
GT28 (1): ECWI2_3782 (fragment) [SMB34316.1]
GT30 (1): ECWI2_75 [SMB21597.1]
GT35 (2): ECWI2_311 [SMB22130.1]; ECWI2_299 [SMB22100.1]
GT51 (4): ECWI2_1205 [SMB24827.1]; ECWI2_334 [SMB22188.1]; ECWI2_514 [SMB22734.1]; ECWI2_3721 [SMB34112.1]
GT56 (1): ECWI2_4533 [SMB37273.1]
GT83 (1): ECWI2_1508 [SMB25756.1]
GT119 (2): ECWI2_3283 [SMB32449.1]; ECWI2_3783 [SMB34318.1]
GT120 (1): ECWI2_4532 [SMB37269.1]
GT121 (1): ECWI2_84 [SMB21617.1]
GT122 (1): ECWI2_1717 [SMB26439.1]
GTnc (1): ECWI2_1716 [SMB26436.1]
CE4+GH153 (1): ECWI2_2837 [SMB30565.1]
CE8 (1): ECWI2_3152 [SMB31904.1]
CE9 (2): ECWI2_585 [SMB22957.1]; ECWI2_3251 [SMB32332.1]
CE11 (1): ECWI2_3776 [SMB34296.1]
CEnc (1): ECWI2_3966 [SMB34940.1]
CBM5+CBM5+CBM5+CBM5+CBM5+GH18 (1): ECWI2_394 [SMB22374.1]
CBM34+GH13 (1): ECWI2_3489 [SMB33239.1]
CBM48+GH13 (2): ECWI2_296 [SMB22091.1]; ECWI2_295 [SMB22089.1]
CBM50 (4): ECWI2_884 [SMB23787.1]; ECWI2_1092 [SMB24469.1]; ECWI2_1016 [SMB24228.1]; ECWI2_1919 [SMB27133.1]